Organism: Motilibacter peucedani. Proteins placed by automatic annotation (unreviewed entries).

Other members. Genes: CLV35_0818 (A0A420XUE8)

Pathway: glycosylphosphatidylinositol-anchor biosynthesis (glycolipid biosynthesis) in Motilibacter peucedani.
